spermine and spermidine degradation II in Aureococcus anophagefferens
Subsystem of phaeogem Aureococcus anophagefferens, a genome-scale metabolic model of Aureococcus anophagefferens. It holds 5 reactions and 1 gene.

1. Spermidine:(acceptor) oxidoreductase (RXN-10747)
   spermidine + dioxygen + H2O -> propane-1,3-diamine + 4-aminobutanal + hydrogen peroxide  (cytosol)
   Genes: EGB10310

2. rxn05118 (RXN-6423)
   4-aminobutanal <-> 1-pyrroline + H2O  (cytosol)

3. RXN-6421
   dioxygen + H2O + spermine -> N-(3-aminopropyl)-4-aminobutanal + propane-1,3-diamine + hydrogen peroxide  (cytosol)
   Genes: EGB10310

4. RXN-6424
   N-(3-aminopropyl)-4-aminobutanal -> 1-(3-aminopropyl)-pyrrolinium + H2O  (cytosol)

5. RXN-6425
   1-(3-aminopropyl)-pyrrolinium -> H+ + 1,5-diazabicyclononane  (cytosol)